# Fluorobenzoate degradation - Pseudoalteromonas shioyasakiensis
KEGG pathway psho00364
Organism: Pseudoalteromonas shioyasakiensis (Prokaryotes > Bacteria > other Gammaproteobacteria > Pseudoalteromonas)
The steps and any description are KEGG's general ones. This genome's genes are matched to them by orthology.
Class: Metabolism > Xenobiotics biodegradation and metabolism

Reactions:
* 5-Fluoromuconolactone => 2-Maleylacetate. 5-Fluoromuconolactone + H2O <=> 2-Maleylacetate + Hydrofluoric acid (R08120, EC 3.1.1.45). Catalysed by carboxymethylenebutenolidase: KQ246_01440, KQ246_09235.
* 4-Fluoromuconolactone => 2-Maleylacetate. 4-Fluoromuconolactone + H2O <=> 2-Maleylacetate + Hydrofluoric acid (R08121, EC 3.1.1.45). Catalysed by carboxymethylenebutenolidase: KQ246_01440, KQ246_09235.
